Lipid metabolism > lipid degradation > triacylglycerol lipase activities > diacyl-/triacylglycerol lipase activities > lipase (ATGL)
Cenchrus purpureus, MapMan bin assignment (PLAZA 5.0)

Identifier: 5.7.1.2.4
Parent bin: Lipid metabolism > lipid degradation > triacylglycerol lipase activities > diacyl-/triacylglycerol lipase activities

Genes assigned to this bin (1):
- GWHGAORA001693
